# IgSF CAM signaling - Bufo bufo (common toad)
KEGG pathway bbuf04517
Organism: Bufo bufo (common toad) (Eukaryotes > Animals > Amphibians > Anura)
The steps and any description are KEGG's general ones. This genome's genes are matched to them by orthology.

[Interactions and regulation (reference wiring, genes placed by orthology)]
NRCAM binds NRCAM.
NRCAM activates the complex of NRP2 + PLXNA3 group (PLXNA3, PLXNA1, PLXNA4, PLXNA2), ANK2/ANK3, EZR and KCNQ2/KCNQ3.
ANK2/ANK3 binds SPTBN4 group (SPTBN4, SPTBN5, SPTBN1, SPTAN1, SPTBN2).
EZR binds ACTG1/121008493 [ACTB_G1].
F11R binds F11R.
F11R activates AFDN, RAPGEF2, the complex of PARD3 + PARD6G/PARD6B + PRKCI and TJP1/TJP2.
RAPGEF2 activates RAP1A/RAP1B.
AFDN activates RAP1A/RAP1B.
NFASC binds NRCAM.
CNTN1/CNTN2 binds NRCAM.
GLDN binds NRCAM.
NTN1/NTN3/120986918 [NTN1] binds DCC.
DCC activates PTK2, NCK1, PAK1 and PLCG1/PLCG2/121000970 [PLCG1].
PTK2 activates FYN/SRC.
FYN/SRC activates RHOA/RHOC/121009570 [RHOA].
PLCG1/PLCG2/121000970 [PLCG1] activates D-myo-Inositol 1,4,5-trisphosphate.
PAK1 activates CDC42 and RAC1.
NCK1 activates CDC42 and RAC1.
NTN1/NTN3/120986918 [NTN1] binds the complex of UNC5A group (UNC5A, UNC5D, UNC5C, UNC5B) + DCC.
The complex of UNC5A group + DCC activates PTPN11/120997090 [PTPN11].
SRC activates the complex of UNC5A group + DCC by phosphorylation.
PTK2 activates the complex of UNC5A group + DCC by phosphorylation.
ITGA5/ITGB3 binds F11R.
ITGB2/121008517 [ITGAL] binds F11R.
JAM2/JAM3 binds JAM2.
JAM2 activates the complex of PARD3 + PARD6G/PARD6B + PRKCI and TJP1/TJP2.
ITGA4/ITGB1 binds JAM2.
JAM2/JAM3 binds JAM3.
JAM3 activates the complex of PARD3 + PARD6G/PARD6B + PRKCI and TJP1/TJP2.
VSIG8/CXADR binds JAM3.
ITGB2/121007436 [ITGAM]/121007622 [ITGAM] binds JAM3.
L1CAM binds L1CAM.
L1CAM activates KDR, FGFR1, the complex of NRP1 + PLXNA3 group, ANK2/ANK3, EZR and MAP2.
MAP2 binds TUBA8 group (TUBA8, TUBB, TUBB4B, TUBB3, TUBB4A, TUBB6, TUBB1, 120977943 [TUBA], 120984531 [TUBA], 120984547 [TUBA], 120991680 [TUBA], 120995176 [TUBA], 120995963 [TUBA], 120995966 [TUBA], 120995967 [TUBA], 121008856 [TUBA], 121008860 [TUBA], 121008861 [TUBA], 121008862 [TUBA], 121008868 [TUBA], 121001075 [TUBB]).
CNTN1/CNTN2 binds L1CAM.
GLDN binds NFASC.
NFASC activates ANK2/ANK3, EZR and SCN8A.
SLIT1/SLIT2 binds ROBO1/ROBO2.
ROBO1/ROBO2 activates SRGAP3/SRGAP1/SRGAP2 and ABL1.
ROBO1/ROBO2 inhibits AKT1/AKT2.
ABL1 inhibits CTNNB1 by phosphorylation.
CTNNB1 binds CDH2.
SRGAP3/SRGAP1/SRGAP2 inhibits CDC42 and RHOA/RHOC/121009570 [RHOA].
AKT1/AKT2 inhibits GSK3B by phosphorylation.
GSK3B inhibits CTNNB1 by phosphorylation.
ROBO3 activates ROBO1/ROBO2.
ITGB2 binds JAM3.
ITGA5/ITGB3 binds JAM3.
IGSF5 binds IGSF5.
IGSF5 activates MAGI1.
JAM3 binds VSIG8/CXADR.
VSIG8/CXADR activates TJP1, MPDZ and MAGI1.
MAGI1 activates RAP1A/RAP1B.
VSIG8/CXADR binds VSIG8/CXADR.
NRCAM binds NFASC.
The complex of CNTNAP1 + CNTN1 binds NFASC.
SLIT2 binds ROBO2.
ROBO2 inhibits NCK1.
ROBO2 activates SRGAP3/SRGAP1/SRGAP2.
SRGAP3/SRGAP1/SRGAP2 inhibits the complex of MYH9 group (MYH9, MYH10, MYH11, 120995361 [MYH9s]) + MYL9/121002856 [MYL12]/120995988 [MYL6].
NCK1 activates the complex of WASL + PAK4 group (PAK4, PAK1, PAK2, PAK3, PAK5, 120981778 [PAK6]).
The complex of WASL + PAK4 group activates ACTG1/121008493 [ACTB_G1].
NPHS1 activates NCK1.
ESAM binds ESAM.
ESAM activates MAGI1.
CLMP binds CLMP.
CLMP activates TJP1.
CNTN1 binds CNTN1.
CNTN1 activates EPB41L2/EPB41L3/EPB41L1 and FYN.
EPB41L2/EPB41L3/EPB41L1 binds SPTAN1/SPTBN2.
NFASC binds CNTN1.
L1CAM binds CNTN1.
NRCAM binds CNTN1.
PTPRZ1 binds CNTN1.
CNTN2 binds CNTN2.
CNTN2 activates EPB41L2/EPB41L3/EPB41L1, KCNA4 group (KCNA4, 120986960 [KCNA1], 120995054 [KCNA2], 121007285 [KCNA6]) and LYN/121007450 [LYN].
CNTNAP1 activates CNTN1.
SLIT2 binds the complex of ROBO1 + ROBO4.
The complex of ROBO1 + ROBO4 activates UNC5A group, CDC42, PXN and GIT1.
UNC5A group inhibits KDR.
GIT1 inhibits ARF6/120977146 [ARF6].
ARF6/120977146 [ARF6] activates RAC1.
PXN inhibits ARF6/120977146 [ARF6].
CDC42 activates BAIAP2/121003239 [BAIAP2].
BAIAP2/121003239 [BAIAP2] indirectly activates ACTG1/121008493 [ACTB_G1].
PTPRD/PTPRF/PTPRS binds PTPRD/PTPRF/PTPRS.
PTPRD/PTPRF/PTPRS activates PPFIA2/PPFIA1/PPFIA3, the complex of CASKIN2/CASKIN1 + CASK and TRIO.
PPFIA2/PPFIA1/PPFIA3 activates ERC1, RIMS1, GIT1 and GRIP2/GRIP1.
TRIO activates RHOA/RHOC/121009570 [RHOA] and RAC1.
LRFN5/120978281 [LRFN5] binds PTPRD/PTPRF/PTPRS.
LRRC4B binds PTPRD/PTPRF/PTPRS.
LRRC4C binds PTPRF.
NCAM2/NCAM1 binds CNTN2.
L1CAM binds CNTN2.
NRCAM binds CNTN2.
APP binds CNTN2.
PTPRZ1 binds CNTN2.
CNTNAP2 activates CNTN2.
NPHS1 binds NPHS1 and KIRREL1/KIRREL2/KIRREL3.
KIRREL1/KIRREL2/KIRREL3 activates CD2AP, TJP1, NCK1/NCK2, the complex of PARD3 + PARD6G/PARD6B + PRKCI and CASK.
NCK1/NCK2 indirectly activates WASL.
WASL indirectly activates ARPC5 group (ARPC5, ARPC5L, ARPC3, ARPC1A, ARPC1B, ACTR3, ACTR2, ARPC2).
ARPC5 group activates ACTG1/121008493 [ACTB_G1].
TJP1 indirectly activates MAGI1/MAGI2.
MAGI1/MAGI2 activates ACTG1/121008493 [ACTB_G1].
CD2AP indirectly activates NPHS2.
NPHS2 activates TRPC6 and ACTG1/121008493 [ACTB_G1].
NPHS1 activates CD2AP, TJP1, NCK1/NCK2 and the complex of PARD3 + PARD6G/PARD6B + PRKCI.
KIRREL1/KIRREL2/KIRREL3 binds NPHS1 and KIRREL1/KIRREL2/KIRREL3.
NTRK3 binds PTPRS.
PTPRS activates CTNNB1 by dephosphorylation.
CTNNB1 binds CDH1/120980563 [CDH1]/120980675 [CDH1].
SLITRK1 group (SLITRK1, SLITRK5, SLITRK6, SLITRK2) binds PTPRS.
IL1RAPL2/IL1RAPL1 binds PTPRD.
PTPRD activates MTSS2/MTSS1/121005911 [MTSS1].
IL1RAP binds PTPRD.
NLGN3 group (NLGN3, NLGN2, NLGN4X, NLGN1) binds PTPRD.
MPZ binds MPZ.
MPZ activates 121000977 [PMP2]/121001105 [PMP2], PMP22 and MBP.
RHOA group (RHOA, RHOC, RAC1, 121009570 [RHOA]) indirectly activates PTK2, BCAR1, PXN and MYLK3 group (MYLK3, MYLK4, MYLK2, MYLK, 121005859 [MYLK]).
RHOA group activates RDX/EZR/120977954 [MSN] and ACTN4/ACTN1.
ACTN4/ACTN1 binds ACTG1/121008493 [ACTB_G1].
RDX/EZR/120977954 [MSN] binds ACTG1/121008493 [ACTB_G1].
PRKCA/PRKCB/PRKCG indirectly activates MAPK11 group (MAPK11, MAPK12, 120978482 [P38], 120995148 [P38]), MAPK10/MAPK8 and MAPK1.
SLITRK1/SLITRK3/SLITRK2 binds PTPRD.
NECTIN3 group (NECTIN3, NECTIN1, NECTIN4, 120994439 [NECTIN1]) binds NECTIN1/120994439 [NECTIN1].
NECTIN1/120994439 [NECTIN1] activates AFDN.
AFDN activates LMO7, SSX2IP, ACTN4/ACTN1, SORBS1, VCL and CDC42.
SSX2IP activates ACTG1/121008493 [ACTB_G1].
LMO7 activates ACTG1/121008493 [ACTB_G1].
ACTN4/ACTN1 activates ACTG1/121008493 [ACTB_G1].
CDC42 indirectly activates IQGAP1.
RAP1A/RAP1B indirectly activates IQGAP1.
SORBS1 activates ACTG1/121008493 [ACTB_G1].
VCL activates ACTG1/121008493 [ACTB_G1].
NECTIN3/NECTIN2 binds NECTIN2.
NECTIN2 activates AFDN.
TIGIT binds NECTIN2.
GD1b/D-Galactosyl-N-acetyl-D-galactosaminyl-(N-acetylneuraminyl)-D-galactosyl-D-glucosylceramide/N-Acetylneuraminyl-D-galactosyl-N-acetyl-D-galactosaminyl-(N-acetylneuraminyl)-D-galactosyl-D-glucosylceramide binds MAG.
MAG activates TUBA8 group and DYNLL1/DYNLL2.
CD226 binds NECTIN2.
NECTIN1 group (NECTIN3, NECTIN1, NECTIN2, NECTIN4, 120994439 [NECTIN1]) binds NECTIN3.
NECTIN3 activates AFDN.
TIGIT binds NECTIN3.
NECTIN1/NECTIN4/120994439 [NECTIN1] binds NECTIN4.
NECTIN4 activates AFDN.
CADM4 group (CADM4, CADM1, CADM2, CADM3, NECTIN1, 120994439 [NECTIN1]) binds CADM3.
CADM3 activates CASK, PALS2 and EPB41L2/EPB41L3/EPB41L1.
PALS2 indirectly activates ACTG1/121008493 [ACTB_G1].
CASK indirectly activates ACTG1/121008493 [ACTB_G1].
EPB41L2/EPB41L3/EPB41L1 indirectly activates ACTG1/121008493 [ACTB_G1].
CADM1 group (CADM1, CADM2, NECTIN3, CADM3) binds CADM1.
CADM1 activates CASK, PALS2 and EPB41L2/EPB41L3/EPB41L1.
120981899 [CD84] binds 120981899 [CD84].
120981899 [CD84] activates SH2D1A, 120993446 [SH2D1B], PTPN6/PTPN11/120997090 [PTPN11], INPP5D and CSK.
SH2D1A activates FYN/LCK.
FYN/LCK activates PRKCQ and INPP5D by phosphorylation.
INPP5D indirectly activates DOK1/DOK2.
DOK1/DOK2 indirectly activates RASA1.
120993446 [SH2D1B] activates FYN.
FYN activates PLCG1/PLCG2/121000970 [PLCG1] by phosphorylation.
PLCG1/PLCG2/121000970 [PLCG1] indirectly activates Calcium cation.
PLCG1/PLCG2/121000970 [PLCG1] indirectly activates MAPK1.
CRTAM binds CADM1.
NECTIN2 binds CD226.
CD226 activates the complex of ITGB2/121008517 [ITGAL] + FYN and GRB2.
GRB2 activates LCP2.
GRB2 indirectly activates PIK3R3 group (PIK3R3, PIK3R2, PIK3R1, PIK3CD, PIK3CB, PIK3CA).
PIK3R3 group indirectly activates AKT1/AKT2.
AKT1/AKT2 inhibits FOXO1 by phosphorylation.
LCP2 indirectly activates VAV2/VAV3/VAV1.
VAV2/VAV3/VAV1 indirectly activates PLCG1/PLCG2/121000970 [PLCG1].
CD80 binds 121008793 [CD28].
121008793 [CD28] activates PIK3R3 group and GRB2.
PIK3R3 group indirectly activates PDPK1.
PDPK1 indirectly activates AKT1/AKT2.
120993187 [CD86] binds 121008793 [CD28].
NECTIN3/NECTIN2 binds TIGIT.
TIGIT activates GRB2.
GRB2 activates INPP5D.
INPP5D indirectly inhibits MAP2K1/MAP2K2, PIK3R3 group and TRAF6.

[Genes]
MYLK3 (120980692): myosin light chain kinase 3 isoform X1 [K00907; EC 2.7.11.18]
MYLK4 (121001079): myosin light chain kinase family member 4 isoform X1 [K00907; EC 2.7.11.18]
MYLK2 (121003374): myosin light chain kinase 2, skeletal/cardiac muscle isoform X1 [K00907; EC 2.7.11.18]
121005859: myosin light chain kinase, smooth muscle-like isoform X1 [K00907; EC 2.7.11.18]
MYLK (121008261): myosin light chain kinase, smooth muscle isoform X1 [K00907; EC 2.7.11.18]
PIK3CD (120996957): LOW QUALITY PROTEIN: phosphatidylinositol 4,5-bisphosphate 3-kinase catalytic subunit delta isoform [K00922; EC 2.7.1.153]
PIK3CB (120997646): phosphatidylinositol 4,5-bisphosphate 3-kinase catalytic subunit beta isoform isoform X1 [K00922; EC 2.7.1.153]
PIK3CA (120997902): phosphatidylinositol 4,5-bisphosphate 3-kinase catalytic subunit alpha isoform [K00922; EC 2.7.1.153]
121000970: 1-phosphatidylinositol 4,5-bisphosphate phosphodiesterase gamma-1-like isoform X1 [K01116; EC 3.1.4.11]
PLCG1 (121003186): 1-phosphatidylinositol 4,5-bisphosphate phosphodiesterase gamma-1 isoform X1 [K01116; EC 3.1.4.11]
CTNNB1 (121002354): catenin beta 1 [K02105]
PIK3R3 (120978688): phosphatidylinositol 3-kinase regulatory subunit gamma [K02649]
PIK3R2 (120989607): phosphatidylinositol 3-kinase regulatory subunit beta [K02649]
PIK3R1 (120992399): phosphatidylinositol 3-kinase regulatory subunit alpha isoform X1 [K02649]
PRKCA (121004965): protein kinase C alpha type isoform X1 [K02677; EC 2.7.11.13]
GSK3B (120994338): glycogen synthase kinase-3 beta isoform X1 [K03083; EC 2.7.11.26]
INPP5D (120997678): phosphatidylinositol 3,4,5-trisphosphate 5-phosphatase 1 [K03084; EC 3.1.3.86]
TRAF6 (120980714): TNF receptor-associated factor 6 [K03175; EC 2.3.2.27]
FGA (120990053): fibrinogen alpha chain [K03903]
FGB (120990996): fibrinogen beta chain [K03904]
FGG (120990056): fibrinogen gamma chain [K03905]
PARD3 (121002757): partitioning defective protein 3 [K04237]
RASA1 (120992505): Ras GTPase-activating protein 1 [K04352]
RAP1A (120994960): Ras-related protein Rap-1A [K04353]
FGFR1 (120986282): fibroblast growth factor receptor 1 isoform X1 [K04362; EC 2.7.10.1]
GRB2 (121003787): growth factor receptor-bound protein 2 isoform X1 [K04364]
MAP2K1 (120986019): dual specificity mitogen-activated protein kinase kinase 1 [K04368; EC 2.7.12.2]
MAP2K2 (120989541): dual specificity mitogen-activated protein kinase kinase 2 [K04369; EC 2.7.12.2]
MAPK1 (120988704): mitogen-activated protein kinase 1 [K04371; EC 2.7.11.24]
RAC1 (121007358): ras-related C3 botulinum toxin substrate 1 isoform X1 [K04392]
CDC42 (120998098): cell division control protein 42 homolog [K04393]
PAK1 (120996492): serine/threonine-protein kinase PAK 1 isoform X1 [K04409; EC 2.7.11.1]
PAK2 (120997611): serine/threonine-protein kinase PAK 2 isoform X1 [K04410; EC 2.7.11.1]
MAPK10 (120991666): mitogen-activated protein kinase 10 isoform X1 [K04440; EC 2.7.11.24]
MAPK8 (121003247): mitogen-activated protein kinase 8 isoform X1 [K04440; EC 2.7.11.24]
120978482: mitogen-activated protein kinase 12-like [K04441; EC 2.7.11.24]
MAPK11 (120982071): mitogen-activated protein kinase 11 isoform X1 [K04441; EC 2.7.11.24]
MAPK12 (120982080): mitogen-activated protein kinase 12 [K04441; EC 2.7.11.24]
120995148: LOW QUALITY PROTEIN: mitogen-activated protein kinase 14-like [K04441; EC 2.7.11.24]
AKT1 (120982548): RAC-alpha serine/threonine-protein kinase isoform X1 [K04456; EC 2.7.11.1]
AKT2 (121009286): RAC-beta serine/threonine-protein kinase [K04456; EC 2.7.11.1]
RHOA (120979702): transforming protein RhoA [K04513]
RHOC (120994972): rho-related GTP-binding protein RhoC [K04513]
121009570: transforming protein RhoA-like [K04513]
APP (120994554): amyloid-beta precursor protein isoform X1 [K04520]
IL1RAP (120997979): interleukin 1 receptor accessory protein [K04723]
SCN8A (120996156): voltage-gated sodium channel type VIII alpha [K04840]
120986960: potassium voltage-gated channel Shaker-related subfamily A member 1 [K04874]
120995054: potassium voltage-gated channel Shaker-related subfamily A member 2 [K04875]
KCNA4 (120980535): potassium voltage-gated channel Shaker-related subfamily A member 4 [K04877]
121007285: potassium voltage-gated channel Shaker-related subfamily A member 6 [K04879]
KCNQ2 (121005041): potassium voltage-gated channel KQT-like subfamily member 2 [K04927]
KCNQ3 (121001717): potassium voltage-gated channel KQT-like subfamily member 3 [K04928]
TRPC6 (120996412): transient receptor potential cation channel subfamily C member 6 [K04969]
KDR (120990207): vascular endothelial growth factor receptor 2 [K05098; EC 2.7.10.1]
NTRK3 (120985951): NT-3 growth factor receptor isoform X1 [K05101; EC 2.7.10.1]
IL1RAPL2 (120977693): interleukin 1 receptor accessory protein-like [K05170]
IL1RAPL1 (120993674): interleukin 1 receptor accessory protein-like [K05170]
CD80 (120993159): T-lymphocyte activation antigen CD80 isoform X1 [K05412]
120993187: T-lymphocyte activation antigen CD86-like [K05413]
121003239: BAI1-associated protein 2 [K05627]
BAIAP2 (121006137): BAI1-associated protein 2 [K05627]
MAGI2 (120982941): atrophin-1 interacting protein 1 [K05629]
MAGI1 (120979073): atrophin-1 interacting protein 3 (BAI1-associated protein 1) [K05631]
120980563: EP-cadherin-like [K05689]
120980675: blastomere cadherin-like isoform X1 [K05689]
CDH1 (120981208): cadherin-1 [K05689]
ACTG1 (121003202): actin, cytoplasmic 2 [K05692]
121008493: actin, cytoplasmic 1 [K05692]
PTPRF (120979221): receptor-type tyrosine-protein phosphatase F isoform X1 [K05695; EC 3.1.3.48]
PTPN6 (121003752): tyrosine-protein phosphatase non-receptor type 6 [K05697; EC 3.1.3.48]
ACTN4 (120978269): alpha-actinin-4 [K05699]
ACTN1 (120982422): alpha-actinin-1 isoform X1 [K05699]
VCL (121005853): LOW QUALITY PROTEIN: vinculin [K05700]
TJP1 (120985745): tight junction protein 1 [K05701]
AFDN (120998659): afadin [K05702]
FYN (120998271): tyrosine-protein kinase Fyn isoform X1 [K05703; EC 2.7.10.2]
SRC (121003112): proto-oncogene tyrosine-protein kinase Src isoform X1 [K05704; EC 2.7.10.2]
121008517: integrin alpha-L-like isoform X1 [K05718]
ITGB1 (121002751): integrin beta-1 isoform X1 [K05719]
PTK2 (121000897): focal adhesion kinase 1 isoform X1 [K05725; EC 2.7.10.2]
BCAR1 (120980274): breast cancer anti-estrogen resistance 1 [K05726]
CSK (120985675): tyrosine-protein kinase CSK [K05728; EC 2.7.10.4]
VAV2 (120977864): guanine nucleotide exchange factor VAV [K05730]
VAV3 (120979675): guanine nucleotide exchange factor VAV [K05730]
VAV1 (120995422): guanine nucleotide exchange factor VAV [K05730]
PAK3 (121009322): serine/threonine-protein kinase PAK 3 [K05733; EC 2.7.11.1]
PAK4 (120978278): serine/threonine-protein kinase PAK 4 isoform X1 [K05734; EC 2.7.11.1]
120981778: serine/threonine-protein kinase PAK 6-like [K05735; EC 2.7.11.1]
PAK5 (120998997): serine/threonine-protein kinase PAK 5 isoform X1 [K05736; EC 2.7.11.1]
GIT1 (120994689): G protein-coupled receptor kinase interactor 1 [K05737]
ARPC5 (120978524): actin related protein 2/3 complex, subunit 5 [K05754]
ARPC5L (121009446): actin related protein 2/3 complex, subunit 5 [K05754]
ARPC3 (120988556): actin related protein 2/3 complex, subunit 3 [K05756]
ARPC1A (121007466): actin related protein 2/3 complex, subunit 1A/1B [K05757]
ARPC1B (121007741): actin related protein 2/3 complex, subunit 1A/1B [K05757]
ARPC2 (121007429): actin related protein 2/3 complex, subunit 2 [K05758]
PXN (120988799): paxillin [K05760]
RDX (120996376): radixin [K05762]
120977954: moesin [K05763]
LYN (121001061): tyrosine-protein kinase Lyn isoform X1 [K05854; EC 2.7.10.2]
121007450: tyrosine-protein kinase Lyn-like [K05854; EC 2.7.10.2]
LCK (120995397): tyrosine-protein kinase Lck [K05856; EC 2.7.10.2]
PLCG2 (120981059): 1-phosphatidylinositol 4,5-bisphosphate phosphodiesterase gamma-2 isoform X1 [K05859; EC 3.1.4.11]
PRKCI (120997879): protein kinase C iota type [K06069; EC 2.7.11.13]
120994439: nectin-3-like protein isoform X1 [K06081]
NECTIN1 (120995710): nectin-1 [K06081]
LMO7 (120993879): F-box protein 20 [K06084]
SSX2IP (120979277): afadin- and alpha-actinin-binding protein [K06085]
SORBS1 (121004051): sorbin and SH3 domain containing protein 1 [K06086]
F11R (120981590): junctional adhesion molecule A isoform X1 [K06089]
PARD6G (121002182): partitioning defective protein 6 [K06093]
PARD6B (121003494): partitioning defective protein 6 [K06093]
MPDZ (120989210): multiple PDZ domain protein [K06095]
TJP2 (120989172): tight junction protein 2 [K06098]
CASK (120994917): LOW QUALITY PROTEIN: peripheral plasma membrane protein CASK [K06103; EC 2.7.11.1]
SPTAN1 (120977045): spectrin alpha chain, non-erythrocytic 1 isoform X1 [K06114]
SPTBN4 (120977965): spectrin beta chain, non-erythrocytic 4 [K06115]
SPTBN5 (120982533): spectrin beta chain, non-erythrocytic 5 [K06115]
SPTBN1 (120998873): spectrin beta chain, non-erythrocytic 1 isoform X1 [K06115]
PDPK1 (121007440): 3-phosphoinositide-dependent protein kinase 1 [K06276; EC 2.7.11.1]
121007436: integrin alpha-M-like isoform X1 [K06461]
121007622: integrin alpha-M-like [K06461]
ITGB2 (121007620): integrin beta-2 [K06464]
121008793: T-cell-specific surface glycoprotein CD28-like [K06470]
ITGA4 (121007514): integrin alpha-4 isoform X1 [K06483]
ITGA5 (120996129): integrin alpha-5 [K06484]
NCAM2 (120994561): neural cell adhesion molecule 2 isoform X1 [K06491]
NCAM1 (120996993): neural cell adhesion molecule 1 isoform X1 [K06491]
ITGB3 (121003743): LOW QUALITY PROTEIN: integrin beta-3 [K06493]
120981899: uncharacterized protein LOC120981899 isoform X1 [K06511]
NECTIN2 (121002734): nectin-2 isoform X1 [K06531]
L1CAM (120977947): neural cell adhesion molecule L1 [K06550]
120986364: CD209 antigen-like protein C [K06563]
120986365: hepatic lectin-like isoform X1 [K06563]
CD226 (121001329): CD226 antigen [K06567]
NECTIN3 (120995191): nectin-3 [K06592]
NECTIN4 (120982088): poliovirus receptor-related 4 [K06593]
ABL1 (121009124): tyrosine-protein kinase ABL1 isoform X1 [K06619; EC 2.7.10.2]
NRP1 (121002752): neuropilin-1 isoform X1 [K06724]
JAM2 (120994557): junctional adhesion molecule B [K06735]
CDH2 (121001142): cadherin-2 [K06736]
ROBO1 (120994575): roundabout, axon guidance receptor 1 [K06753]
ROBO2 (120994574): LOW QUALITY PROTEIN: roundabout homolog 2 [K06754]
ROBO3 (121000601): roundabout, axon guidance receptor 3 [K06755]
NRCAM (120981316): neuronal cell adhesion molecule [K06756]
NFASC (120995035): neurofascin [K06757]
CNTN1 (120981300): contactin-1 [K06759]
CNTN2 (120993706): contactin-2 [K06760]
DCC (120990699): deleted in colorectal carcinoma [K06765]
MPZ (120982119): myelin protein zero [K06770]
MAG (120986805): myelin associated glycoprotein [K06771]
PTPRD (120989208): LOW QUALITY PROTEIN: receptor-type tyrosine-protein phosphatase delta [K06777; EC 3.1.3.48]
PTPRS (120989545): receptor-type tyrosine-protein phosphatase S isoform X1 [K06778; EC 3.1.3.48]
CADM3 (120982245): cell adhesion molecule 3 [K06780]
CADM1 (120996343): cell adhesion molecule 1 [K06781]
CADM2 (120993623): cell adhesion molecule 2 [K06782]
CADM4 (120991229): cell adhesion molecule 4 [K06783]
ROBO4 (121000572): roundabout, axon guidance receptor 4 [K06784]
JAM3 (121001283): junctional adhesion molecule 3 [K06785]
IGSF5 (120994472): junctional adhesion molecule 4 [K06786]
ESAM (121000628): endothelial cell adhesion molecule [K06787]
VSIG8 (120981748): coxsackievirus and adenovirus receptor [K06788]
CXADR (120994565): coxsackievirus and adenovirus receptor [K06788]
CLMP (120999974): adipocyte-specific adhesion molecule [K06789]
NRP2 (121008682): neuropilin 2 [K06819]
PLXNA3 (120977279): plexin A [K06820]
PLXNA1 (120979676): plexin A [K06820]
PLXNA4 (120984611): plexin A [K06820]
PLXNA2 (120995072): plexin A [K06820]
SLIT1 (121004897): slit 1 [K06838]
SLIT2 (120990311): slit 2 [K06839]
120986918: netrin 1 [K06843]
NTN1 (121005023): netrin 1 [K06843]
NTN3 (121007393): netrin 1 [K06843]
FOXO1 (120996270): forkhead box protein O1 [K07201]
PTPN11 (120988535): tyrosine-protein phosphatase non-receptor type 11 [K07293; EC 3.1.3.48]
120997090: tyrosine-protein phosphatase non-receptor type 11-like [K07293; EC 3.1.3.48]
LCP2 (121009569): lymphocyte cytosolic protein 2 [K07361]
NCK1 (120997531): NCK adaptor protein 1 [K07365]
120977943: tubulin alpha chain, testis-specific [K07374]
120984531: tubulin alpha-3 chain [K07374]
120984547: tubulin alpha-8 chain-like [K07374]
120991680: tubulin alpha chain, testis-specific-like isoform X1 [K07374]
120995176: tubulin alpha-8 chain [K07374]
120995963: tubulin alpha chain isoform X1 [K07374]
120995966: tubulin alpha-1A chain [K07374]
120995967: tubulin alpha chain [K07374]
TUBA8 (121004701): tubulin alpha-8 chain [K07374]
121008856: tubulin alpha chain [K07374]
121008860: tubulin alpha-1A chain-like [K07374]
121008861: tubulin alpha-1A chain-like [K07374]
121008862: tubulin alpha-1A chain-like [K07374]
121008868: tubulin alpha-1A chain-like [K07374]
TUBB (120977813): tubulin beta chain [K07375]
TUBB4B (120978013): tubulin beta-4B chain [K07375]
TUBB3 (120980803): tubulin beta-3 chain isoform X1 [K07375]
TUBB4A (120986493): tubulin beta-4A chain [K07375]
121001075: tubulin beta-2 chain [K07375]
TUBB6 (121001337): tubulin beta-6 chain [K07375]
TUBB1 (121003203): tubulin beta-1 chain [K07375]
NLGN3 (120977472): neuroligin [K07378]
NLGN2 (120986686): neuroligin [K07378]
NLGN4X (120993284): neuroligin [K07378]
NLGN1 (120997895): neuroligin [K07378]
CNTNAP1 (121005096): contactin associated protein 1 [K07379]
CNTNAP2 (121001041): contactin associated protein-like 2 [K07380]
UNC5A (120978511): netrin receptor unc-5 [K07521]
UNC5D (120987036): netrin receptor unc-5 [K07521]
UNC5C (120989825): netrin receptor unc-5 [K07521]
UNC5B (121004410): netrin receptor unc-5 [K07521]
LRRC4C (120980950): netrin-G1 ligand [K07523]
SRGAP3 (120978852): SLIT-ROBO Rho GTPase activating protein [K07526]
SRGAP1 (120980174): SLIT-ROBO Rho GTPase activating protein [K07526]
SRGAP2 (120995010): SLIT-ROBO Rho GTPase activating protein [K07526]
RAP1B (120980486): ras-related protein Rap-1b [K07836]
120977146: ADP-ribosylation factor 6-like [K07941]
ARF6 (120982404): ADP-ribosylation factor 6 [K07941]
120993446: SH2 domain-containing protein 1B [K07989]
SH2D1A (120977695): SH2 domain-containing protein 1A [K07990]
EZR (120998548): ezrin [K08007]
RAPGEF2 (120990082): Rap guanine nucleotide exchange factor 2 [K08018]
PTPRZ1 (120981862): LOW QUALITY PROTEIN: receptor-type tyrosine-protein phosphatase zeta [K08114; EC 3.1.3.48]
TRIO (121000736): LOW QUALITY PROTEIN: triple functional domain protein [K08810; EC 2.7.11.1]
ANK2 (120989897): ankyrin-2 isoform X1 [K09255]
ANK3 (121004881): ankyrin-3 isoform X1 [K09259]
MYH9 (120978955): myosin-9 isoform X1 [K10352]
120995361: myosin-10-like [K10352]
MYH10 (121005005): myosin-10 isoform X1 [K10352]
MYH11 (121008895): myosin-11 isoform X1 [K10352]
DYNLL1 (120988791): dynein light chain LC8-type [K10418]
DYNLL2 (120995186): dynein light chain LC8-type [K10418]
MAP2 (121008848): microtubule-associated protein 2 [K10430]
120995988: myosin light polypeptide 6 isoform X1 [K12751]
MYL9 (121003248): myosin regulatory light polypeptide 9 isoform X1 [K12755]
121002856: myosin regulatory light chain RLC-A [K12757]
CD2AP (120997286): CD2-associated protein isoform X1 [K13738]
DOK1 (120990590): docking protein 1 [K14752]
RIMS1 (120999163): regulating synaptic membrane exocytosis protein 1 [K15291]
ERC1 (121004368): ELKS/RAB6-interacting/CAST family member 1 [K16072]
TIGIT (120994379): T-cell immunoreceptor with Ig and ITIM domains [K16350]
120978281: leucine-rich repeat and fibronectin type-III domain-containing protein 5 [K16358]
LRFN5 (120982008): leucine-rich repeat and fibronectin type-III domain-containing protein 5 [K16358]
LRRC4B (120995058): netrin-G3 ligand [K16360]
CRTAM (121000751): cytotoxic and regulatory T-cell molecule isoform X1 [K16361]
GLDN (120985816): gliomedin [K16364]
IQGAP1 (120985880): ras GTPase-activating-like protein IQGAP1 [K16848]
ACTR2 (120999236): actin-related protein 2 [K17260]
MBP (121002783): myelin basic protein isoform X1 [K17269]
PRKCQ (120984290): LOW QUALITY PROTEIN: protein kinase C theta type [K18052; EC 2.7.11.13]
NPHS2 (120979774): podocin [K18268]
ACTR3 (121007365): actin-related protein 3 [K18584]
PMP22 (121003299): peripheral myelin protein 22 [K19289]
PRKCB (121009043): protein kinase C beta type isoform X1 [K19662; EC 2.7.11.13]
PRKCG (121003127): LOW QUALITY PROTEIN: protein kinase C gamma type [K19663; EC 2.7.11.13]
NCK2 (120995687): NCK adaptor protein 2 [K19862]
MTSS2 (120980747): metastasis suppressor protein 1 [K20128]
MTSS1 (121000906): metastasis suppressor protein 1 [K20128]
121005911: metastasis suppressor protein 1 [K20128]
DOK2 (120986329): docking protein 2 [K20234]
GRIP2 (120979592): glutamate receptor-interacting protein [K20251]
GRIP1 (120980361): glutamate receptor-interacting protein [K20251]
CASKIN2 (121003800): CASK-interacting protein [K21952]
CASKIN1 (121008256): CASK-interacting protein [K21952]
WASL (120981984): neural Wiskott-Aldrich syndrome protein [K23612]
SPTBN2 (120980793): spectrin beta chain, non-erythrocytic 2 isoform X1 [K23932]
EPB41L2 (120998490): band 4.1-like protein 1/2/3 [K23961]
EPB41L3 (121002333): band 4.1-like protein 1/2/3 [K23961]
EPB41L1 (121004317): band 4.1-like protein 1/2/3 [K23961]
NPHS1 (120993721): nephrin [K24496]
121000977: fatty acid-binding protein, adipocyte-like isoform X1 [K24977]
121001105: myelin P2 protein [K24977]
SLITRK1 (120993508): SLIT and NTRK-like protein 1 [K25832]
SLITRK2 (120977140): SLIT and NTRK-like protein 2 [K25833]
SLITRK3 (121000038): SLIT and NTRK-like protein 3 [K25834]
SLITRK5 (120993507): SLIT and NTRK-like protein 5 [K25836]
SLITRK6 (120995862): SLIT and NTRK-like protein 6 [K25837]
KIRREL1 (120981841): Kirrel/Neph family protein [K25874]
KIRREL2 (120993732): Kirrel/Neph family protein [K25874]
KIRREL3 (121000928): Kirrel/Neph family protein [K25874]
PPFIA2 (120979631): liprin-alpha [K26226]
PPFIA1 (120980172): liprin-alpha [K26226]
PPFIA3 (121002144): liprin-alpha [K26226]
PALS2 (121002259): MAGUK p55 subfamily member 6 [K28619]
